One subsystem of AGORA2 Anaerococcus vaginalis ATCC 51170, a genome-scale metabolic model of Anaerococcus vaginalis ATCC 51170, version 2.01: 6 reactions and 4 genes.

reaction | equation | compartment | EC | gene rule | PMID
acyl-CoA dehydrogenase (butanoyl-CoA) | crotonoyl-CoA(4-) + proton + Nicotinamide adenine dinucleotide - reduced => Butanoyl-CoA + Nicotinamide adenine dinucleotide | cytosol | - | g.2788.peg.54 or g.2788.peg.553 | -
Butyryl-CoA:acetate CoA-transferase | Acetate + Butanoyl-CoA => Acetyl-CoA + Butyrate | cytosol | 2.8.3.8 | - | -
Conversion of crotonoyl-CoA to butyryl-CoA by Bcd-Etf complex | crotonoyl-CoA(4-) + Oxidized ferredoxin + 2 proton + 2 Nicotinamide adenine dinucleotide - reduced <=> Butanoyl-CoA + Reduced ferredoxin + 2 Nicotinamide adenine dinucleotide | cytosol | - | - | -
Ferredoxin:NAD oxidoreductase, generating a proton motive force | Reduced ferredoxin [cytosol] + Nicotinamide adenine dinucleotide [cytosol] <=> Oxidized ferredoxin [cytosol] + proton [extracellular space] + Nicotinamide adenine dinucleotide - reduced [cytosol] | several | 1.18.1.3 | - | -
acetoacetyl-CoA reductase reversible | Acetoacetyl-CoA + proton + Nicotinamide adenine dinucleotide phosphate - reduced => (S)-3-hydroxybutanoyl-CoA(4-) + Nicotinamide adenine dinucleotide phosphate | cytosol | - | (g.2788.peg.1702 or g.2788.peg.424) or (g.2788.peg.1702 or g.2788.peg.424) | -
(S)-3-Hydroxybutanoyl-coa[c] 3-epimerase | (S)-3-hydroxybutanoyl-CoA(4-) <=> (R)-3-hydroxybutanoyl-CoA(4-) | cytosol | 5.1.2.3 | - | -

Genes: g.2788.peg.54, g.2788.peg.553, g.2788.peg.1702, g.2788.peg.424

Subsystem: Butanoate metabolism